Adenosylcobalamin biosynthesis in Chitinophaga barathri

Class: Cofactor biosynthesis. Proteins placed by automatic annotation (unreviewed entries).

Sub-pathway: adenosylcobalamin from cob(II)yrinate a,c-diamide
Step 2 of 7: corrinoid adenosyltransferase (EC 2.5.1.17). Genes: EG028_10275 (A0A3N4MGD2)
  2 cob(II)yrinate a,c diamide + reduced [electron-transfer flavoprotein] + 2 ATP = 2 adenosylcob(III)yrinate a,c-diamide + 2 triphosphate + oxidized [electron-transfer flavoprotein] + 3 H(+) [RHEA:11528]
  2 cob(II)alamin + reduced [electron-transfer flavoprotein] + 2 ATP = 2 adenosylcob(III)alamin + 2 triphosphate + oxidized [electron-transfer flavoprotein] + 3 H(+) [RHEA:28671]
